Organism: Butyricicoccus pullicaecorum 1.2. Proteins placed by automatic annotation (unreviewed entries).

Sub-pathway: IMP from hypoxanthine
Step 1 of 1: hypoxanthine phosphoribosyltransferase (EC 2.4.2.8). Genes: HMPREF1526_02194 (R8VZ12)
  IMP + diphosphate = hypoxanthine + 5-phospho-alpha-D-ribose 1-diphosphate [RHEA:17973]
  GMP + diphosphate = guanine + 5-phospho-alpha-D-ribose 1-diphosphate [RHEA:25424]

Pathway: IMP biosynthesis via salvage pathway (purine metabolism) in Butyricicoccus pullicaecorum 1.2.
